FMN biosynthesis in Streptomyces phyllanthi

Class: Cofactor biosynthesis. Proteins placed by automatic annotation (unreviewed entries).

Sub-pathway: FMN from riboflavin (ATP route)
Step 1 of 1: riboflavin kinase (EC 2.7.1.26); FAD synthase (EC 2.7.7.2). Genes: FNH04_40760 (A0A5N8WEU6)
  riboflavin + ATP = FMN + ADP + H(+) [RHEA:14357]
  FMN + ATP + H(+) = FAD + diphosphate [RHEA:17237]
